Glycerol degradation via glycerol kinase pathway in Triplophysa tibetana

Class: Polyol metabolism. Proteins placed by automatic annotation (unreviewed entries).

Other members. Genes: E1301_Tti007624 (A0A5A9PAS1)
